A KEGG organism pathway
Organism: Solea senegalensis (Senegalese sole) (Eukaryotes > Animals > Fishes > other Teleostei)
Derived from the reference map by orthology, which does not show that the pathway is active here.

[Reaction sequence 1 (genes listed for only part of it)]
1) D-Glucose 1-phosphate => UDP-glucose. UTP + D-Glucose 1-phosphate <=> Diphosphate + UDP-glucose (R00289, EC 2.7.7.9). Catalysed by UTP--glucose-1-phosphate uridylyltransferase: 122771074, ugp2b (122782004).
2) UDP-glucose => UDP-glucuronate. UDP-glucose + H2O + 2 NAD+ <=> UDP-glucuronate + 2 NADH + 2 H+ (R00286, EC 1.1.1.22). Catalysed by UDPglucose 6-dehydrogenase: ugdh (122770793).
3) UDP-glucuronate <=> beta-D-Glucuronoside. UDP-glucuronate + ROH <=> UDP + beta-D-Glucuronoside (R01383, EC 2.4.1.17). Catalysed by glucuronosyltransferase: 122758100, 122758512, 122759406, 122761243, 122765455, ugt5g1 (122766377), ugt2b3 (122769575), 122770061, 122770193, 122771988, 122772429, 122772430, 122772517, 122772518, 122772747, 122775800, 122776337, 122779184, 122780215, 122780216.
4) beta-D-Glucuronoside => D-Glucuronate. H2O + beta-D-Glucuronoside <=> D-Glucuronate + Alcohol (R01478, EC 3.2.1.31). Catalysed by beta-glucuronidase: gusb (122779777); klotho: kl (122779377).
5) D-Glucuronate <=> L-Gulonate. L-Gulonate + NADP+ <=> D-Glucuronate + NADPH + H+ (R01481, EC 1.1.1.2). Catalysed by alcohol dehydrogenase (NADP+): akr1a1a (122769152), akr1a1b (122780292).
6) L-Gulonate <=> L-Gulono-1,4-lactone. L-Gulono-1,4-lactone + H2O <=> L-Gulonate (R02933, EC 3.1.1.17). Catalysed by gluconolactonase: rgn (122787026).
7) L-Gulono-1,4-lactone => Ascorbate. Reaction R03184 then R00647 or R10053. No gene is listed for this step.

[Reaction sequence 2 (genes listed for only part of it)]
1) myo-Inositol => D-Glucuronate. myo-Inositol + Oxygen <=> D-Glucuronate + H2O (R01184, EC 1.13.99.1). Catalysed by inositol oxygenase: miox (122775966).
2) D-Glucuronate <=> D-Glucuronate 1-phosphate. ATP + D-Glucuronate <=> ADP + D-Glucuronate 1-phosphate (R01476, EC 2.7.1.43). Catalysed by glucuronokinase: 122773438.
3) D-Glucuronate 1-phosphate => UDP-glucuronate. Reaction R01381. No gene is listed for this step.

[Further reactions]
  UDP-glucuronate => D-Glucuronate. UDP-glucuronate + H2O <=> UDP + D-Glucuronate (R08615, EC 2.4.1.17). Catalysed by glucuronosyltransferase: 122758100, 122758512, 122759406, 122761243, 122765455, ugt5g1, ugt2b3, 122770061, 122770193, 122771988, 122772429, 122772430, 122772517, 122772518, 122772747, 122775800, 122776337, 122779184, 122780215, 122780216.
  D-Glucuronolactone <=> D-Glucarate. D-Glucuronolactone + NAD+ + 2 H2O <=> D-Glucarate + NADH + H+ (R02957, EC 1.2.1.3). Catalysed by aldehyde dehydrogenase (NAD+): 122773688, 122773689, 122774375, aldh3a2b (122779350), aldh16a1 (122784732); aldehyde dehydrogenase family 9 member A1: aldh9a1b (122774348), aldh9a1a.1 (122780333); aldehyde dehydrogenase family 7 member A1: aldh7a1 (122780635).
  2,5-Dioxopentanoate <=> 2-Oxoglutarate. 2,5-Dioxopentanoate + NADP+ + H2O <=> 2-Oxoglutarate + NADPH + H+ (R00264, EC 1.2.1.3). Catalysed by aldehyde dehydrogenase (NAD+): 122773688, 122773689, 122774375, aldh3a2b, aldh16a1.

The pathway described above: Ascorbate and aldarate metabolism - Solea senegalensis (Senegalese sole)
KEGG pathway ssen00053
Class: Metabolism > Carbohydrate metabolism
